Organism: Sequoiadendron giganteum
Source: MapMan bin assignment (PLAZA 5.0)

Genes assigned to this bin (1):
- SEGI_13919

MapMan bin: Cytoskeleton organisation > microtubular network > microtubule Tubulin heterodimer formation > Augmin gamma-Tubulin Ring Complex recruiting complex > component AUG6
Identifier: 20.1.2.2.6
Parent bin: Cytoskeleton organisation > microtubular network > microtubule Tubulin heterodimer formation > Augmin gamma-Tubulin Ring Complex recruiting complex
